FMN biosynthesis in Mycobacterium ulcerans Agy99

Class: Cofactor biosynthesis. Proteins placed by automatic annotation (unreviewed entries).

Sub-pathway: FMN from riboflavin (ATP route)
Step 1 of 1: riboflavin kinase (EC 2.7.1.26); FAD synthase (EC 2.7.7.2). Genes: ribF (MUL_2146, A0PQE3)
  riboflavin + ATP = FMN + ADP + H(+) [RHEA:14357]
  FMN + ATP + H(+) = FAD + diphosphate [RHEA:17237]
